Carbohydrate metabolism > nucleotide sugar biosynthesis > UDP-D-galacturonic acid biosynthesis
Cucumis sativus, MapMan bin assignment (MapMan store resource 536)

Identifier: 3.13.4
Parent bin: Carbohydrate metabolism > nucleotide sugar biosynthesis
Child terms with annotated genes: Carbohydrate metabolism > nucleotide sugar biosynthesis > UDP-D-galacturonic acid biosynthesis > UDP-D-glucuronic acid 4-epimerase (6); Carbohydrate metabolism > nucleotide sugar biosynthesis > UDP-D-galacturonic acid biosynthesis > salvage biosynthesis (1)

Carbohydrate metabolism > nucleotide sugar biosynthesis > UDP-D-galacturonic acid biosynthesis > UDP-D-glucuronic acid 4-epimerase (6):
- csav3_1g029310
- csav3_2g007810
- csav3_2g011740
- csav3_3g003130
- csav3_3g009770
- csav3_3g016290

Carbohydrate metabolism > nucleotide sugar biosynthesis > UDP-D-galacturonic acid biosynthesis > salvage biosynthesis (1):
- csav3_1g032190
